A KEGG organism pathway
Organism: Ureibacillus thermophilus (Prokaryotes > Bacteria > Bacilli > Ureibacillus)
Derived from the reference map by orthology, which does not show that the pathway is active here.

Reactions
(3S)-3-Hydroxyadipyl-CoA => 3-Oxoadipyl-CoA. (3S)-3-Hydroxyadipyl-CoA + NAD+ <=> 3-Oxoadipyl-CoA + NADH + H+ (R06941, EC 1.1.1.157). Catalysed by 3-hydroxybutyryl-CoA dehydrogenase: DKZ56_04740, DKZ56_14515.
Phenylpyruvate <=> L-Phenylalanine. L-Phenylalanine + 2-Oxoglutarate <=> Phenylpyruvate + L-Glutamate (R00694, EC 2.6.1.1, 2.6.1.9). Catalysed by aspartate aminotransferase: DKZ56_08390; histidinol-phosphate aminotransferase: DKZ56_08270.
D-Phenylalanine <=> Phenylpyruvate. D-Phenylalanine + 2-Oxoglutarate <=> Phenylpyruvate + D-Glutamate (R01582, EC 2.6.1.21). Catalysed by D-alanine transaminase: dat (DKZ56_12250).
2-Phenylacetamide => Phenylacetic acid. 2-Phenylacetamide + H2O <=> Phenylacetic acid + Ammonia (R02540, EC 3.5.1.4). Catalysed by amidase: DKZ56_09420.

The pathway described above: Phenylalanine metabolism - Ureibacillus thermophilus
KEGG pathway uth00360
Class: Metabolism > Amino acid metabolism
